# Cell division > meiotic recombination > DNA strand exchange > HOP2-MND1 presynaptic filament stabilization complex

Organism: Physcomitrium patens
Source: MapMan bin assignment (MapMan store resource 542)

Cell division > meiotic recombination > DNA strand exchange > HOP2-MND1 presynaptic filament stabilization complex > component MND1 (1):
- pp3c5_5010v3.1

Cell division > meiotic recombination > DNA strand exchange > HOP2-MND1 presynaptic filament stabilization complex > component HOP2 (1):
pp3c23_21510v3.1

Identifier: 13.3.4.5
Parent bin: Cell division > meiotic recombination > DNA strand exchange
Child terms with annotated genes: Cell division > meiotic recombination > DNA strand exchange > HOP2-MND1 presynaptic filament stabilization complex > component MND1 (1); Cell division > meiotic recombination > DNA strand exchange > HOP2-MND1 presynaptic filament stabilization complex > component HOP2 (1)
